Pyridoxine 5'-phosphate biosynthesis in Paraburkholderia phenazinium

Class: Cofactor biosynthesis. Proteins placed by automatic annotation (unreviewed entries).

Sub-pathway: pyridoxine 5'-phosphate from D-erythrose 4-phosphate
Step 3 of 5: phosphoserine transaminase (EC 2.6.1.52). Genes: serC (SAMN05444165_4642, A0A1N6KTG7), serC (SAMN05444165_5424, A0A1N6L062)
  4-(phosphooxy)-L-threonine + 2-oxoglutarate = (R)-3-hydroxy-2-oxo-4-phosphooxybutanoate + L-glutamate [RHEA:16573]
  O-phospho-L-serine + 2-oxoglutarate = 3-phosphooxypyruvate + L-glutamate [RHEA:14329]
Step 4 of 5: 4-hydroxythreonine-4-phosphate dehydrogenase (EC 1.1.1.262). Genes: pdxA (SAMN05444165_5858, A0A1N6L3Z0)
  4-(phosphooxy)-L-threonine + NAD(+) = 3-amino-2-oxopropyl phosphate + CO2 + NADH [RHEA:32275]
Step 5 of 5: pyridoxine 5'-phosphate synthase (EC 2.6.99.2). Genes: pdxJ (SAMN05444165_5313, A0A1N6KYV5)
  3-amino-2-oxopropyl phosphate + 1-deoxy-D-xylulose 5-phosphate = pyridoxine 5'-phosphate + phosphate + 2 H2O + H(+) [RHEA:15265]
